HSFA7/ HSFA6B-regulatory network-induced by drought and ABA.

Organism: Eucalyptus grandis
Source: Plant Reactome R-EGR-9623703

Inferred computationally, by protein orthology, from the curated rice pathway; names of forms and residue numbers follow that pathway's proteins.

Parent pathway: Response to Drought
Contains the pathways:
- Abscisic acid (ABA) mediated signaling

Genes (sub-pathways included) (11): LOC104415916, LOC104418604, LOC104418766, LOC104419049, LOC104422463, LOC104437865, LOC104438067, LOC104443150, LOC104444829, LOC104450004, LOC104454324